Organism: Amblyomma cajennense. Proteins placed by automatic annotation (unreviewed entries).

Other members. Genes: A0A023FF57, A0A023FFR1, A0A023FGV6, A0A023FIY0, A0A023FJN7, A0A023FJQ8, A0A023FK62, A0A023FLB1, A0A023FLW8, A0A023FM89, A0A023FMQ4, A0A023FNF1, A0A023FNZ7

Pathway: protein ubiquitination (protein modification) in Amblyomma cajennense.
